AGORA2 Prevotella oris F0302, a genome-scale metabolic model of Prevotella oris F0302: subsystems with one or two reactions
Reactions are grouped by the subsystem they have in other AGORA2 strains.

- 4-nitrophenyl phosphate(2-) + H2O => H+ + phosphate + 4-Hydroxynitrobenzene, p-Nitrophenol in the cytoplasm. 4-Nitrophenyl phosphate phosphohydrolase (EC 3.1.3.1, 3.1.3.2, 3.1.3.41), encoded by HMPREF0971_RS09295 or HMPREF0971_RS10705 or HMPREF0971_RS06780.
Subsystem: Aminobenzoate degradation

- L-cysteinylglycine + H2O => L-cysteine + Glycine in the cytoplasm. Alanyl Aminopeptidase (Cys-Gly) (EC 3.4.11.1, 3.4.11.2, 3.4.11.23, 3.4.13.-, 3.4.13.18), encoded by HMPREF0971_RS10775 or HMPREF0971_RS03075 or HMPREF0971_RS10095 or HMPREF0971_RS00595.
- 2 Reduced glutathione + NADP+ <=> Oxidized glutathione + H+ + NADPH in the cytoplasm. glutathione disulfide reductase (EC 1.8.1.7), no gene assigned.
Subsystem: Glutathione metabolism

- L-alanine + H+ + Pimeloyl-CoA <=> 8-Amino-7-oxononanoate + CO2 + CoA in the cytoplasm. 8-amino-7-oxononanoate synthase (EC 2.3.1.47), encoded by HMPREF0971_RS05245.
Subsystem: Biotin metabolism

- L-aspartate + H+ => beta-alanine + CO2 in the cytoplasm. Aspartate 1-Decarboxylase (EC 4.1.1.11, 4.1.1.15), encoded by HMPREF0971_RS10910.
Subsystem: Beta-alanine metabolism

- 2-Carboxy-2,5-dihydro-5-oxofuran-2-acetate + H+ => 5-Oxo-4,5-dihydrofuran-2-acetate + CO2 in the cytoplasm. 4-carboxymuconolactone decarboxylase (EC 4.1.1.44), encoded by HMPREF0971_RS05960.
Subsystem: Benzoate degradation

- meso-2,6-Diaminoheptanedioate + H+ => CO2 + L-lysine in the cytoplasm. diaminopimelate decarboxylase (EC 4.1.1.20), encoded by HMPREF0971_RS00425.
- L-2-Amino-6-oxopimelate => H2O + H+ + 2,3,4,5-Tetrahydrodipicolinate in the cytoplasm. L-2-Amino-6-oxopimelate conversion to 2,3,4,5-Tetrahydrodipicolinate (spontaneous), no gene assigned.
Subsystem: Lysine metabolism

- dTTP + D-Glucose 1-phosphate + H+ => dTDP-glucose(2-) + Diphosphate in the cytoplasm. Glucose-1-Phosphate Thymidylyltransferase (EC 2.7.7.24), encoded by HMPREF0971_RS05050.
- dTDP-glucose(2-) => dTDP-4-dehydro-6-deoxy-alpha-D-glucose(2-) + H2O in the cytoplasm. DTDPglucose 4, 6-Dehydratase (EC 4.2.1.46), encoded by HMPREF0971_RS01815 or HMPREF0971_RS12315.
Subsystem: Nucleotide sugar metabolism

- L-Glutamate 5-semialdehyde => 1-Pyrroline-5-carboxylate + H2O + H+ in the cytoplasm. L-Glutamate 5-Semialdehyde Dehydratase (Spontaneous), no gene assigned.
Subsystem: Urea cycle

- ATP + L-glutamate + tRNA (Glu) => AMP + L-Glutamyl-tRNA(Glu) + Diphosphate in the cytoplasm. Glutamyl-tRNA synthetase (EC 6.1.1.17), encoded by HMPREF0971_RS08780.
Subsystem: tRNA Charging

- GTP + H2O => 7,8-dihydroneopterin 3-triphosphate(4-) + Formate + H+ in the cytoplasm. GTP Cyclohydrolase I (EC 3.5.4.16), encoded by HMPREF0971_RS02585.
Subsystem: Tetrahydrobiopterin metabolism

- CO2 + H2O <=> H+ + Bicarbonate in the cytoplasm. Carboxylic Acid Dissociation (EC 4.2.1.1), no gene assigned.
Subsystem: Miscellaneous

- 2-Oxoglutarate + L-Histidinol phosphate <=> L-glutamate + 3-(Imidazol-4-yl)-2-oxopropyl phosphate in the cytoplasm. Histidinol-phosphate aminotransferase (EC 2.6.1.9), encoded by unknown gene and HMPREF0971_RS00455.
- H2O + N-Formyl-L-glutamate <=> Formate + L-glutamate in the cytoplasm. Nforglu[c] amidohydrolase (EC 3.5.1.68), encoded by HMPREF0971_RS04400.
Subsystem: Histidine metabolism

- N-(5-Phospho-D-ribosyl)anthranilate <=> 1-(2-Carboxyphenylamino)-1-deoxy-D-ribulose 5-phosphate in the cytoplasm. phosphoribosylanthranilate isomerase (EC 5.3.1.24), encoded by HMPREF0971_RS04965.
- 1-(2-Carboxyphenylamino)-1-deoxy-D-ribulose 5-phosphate + H+ => C-(3-Indolyl)-glycerol 3-phosphate + CO2 + H2O in the cytoplasm. indole-3-glycerol-phosphate synthase (EC 4.1.1.48), encoded by HMPREF0971_RS04960.
Subsystem: Tryptophan metabolism

- H+ + Oxaloacetate => CO2 + Pyruvate in the cytoplasm. Oxaloacetate Decarboxylase (EC 1.1.1.38, 1.1.1.40, 4.1.1.-, 4.1.1.3), encoded by HMPREF0971_RS01100.
- ATP + D-glycerate => 3-Phospho-D-glycerate + ADP + H+ in the cytoplasm. ATP:(R)-Glycerate 3-Phosphotransferase Ec:2.7.1.31, encoded by HMPREF0971_RS10155.
Subsystem: Unassigned

- 2-phosphonatoglycolate(3-) + H2O => glycolate + phosphate in the cytoplasm. Phosphoglycolate Phosphatase (EC 3.1.3.18), encoded by HMPREF0971_RS07605 or HMPREF0971_RS05275.
Subsystem: Glyoxylate and dicarboxylate metabolism

- H2O + Diphosphate => H+ + 2 phosphate in the cytoplasm. Inorganic Diphosphatase (EC 3.6.1.1), no gene assigned.
- H2O + triphosphate(5-) => H+ + phosphate + Diphosphate in the cytoplasm. Inorganic Triphosphatase (EC 3.6.1.25), no gene assigned.
Subsystem: Oxidative phosphorylation

- 3 O2 + 2 Protoporphyrinogen IX => 6 H2O + 2 Protoporphyrin in the cytoplasm. protoporphyrin hydrolase (EC 1.3.3.4), encoded by HMPREF0971_RS06495.
Subsystem: Heme synthesis

- NADP+ + Protein dithiol <=> H+ + NADPH + Protein disulfide in the cytoplasm. NADPH protein-disulfide oxidoreductase, encoded by HMPREF0971_RS06555.
- H2O + Peptide-L-methionine + Oxidized thioredoxin <=> Peptide-L-methionine (R)-S-oxide + Reduced thioredoxin in the cytoplasm. Peptide-methionine thioredoxin-disulfide S-oxidoreductase, encoded by HMPREF0971_RS12180.
Subsystem: Others

- 2 H+ + 2 superoxide => Hydrogen peroxide + O2 in the cytoplasm. Superoxide Dismutase (EC 1.15.1.1), encoded by HMPREF0971_RS07160.
- Hydrogen peroxide + Reduced thioredoxin => 2 H2O + Oxidized thioredoxin in the cytoplasm. hydrogen peroxide reductase (thioredoxin) (EC 1.11.1.7), encoded by HMPREF0971_RS02230 or HMPREF0971_RS02475.
Subsystem: ROS detoxification

- H+ + NADPH + Oxidized thioredoxin <=> NADP+ + Reduced thioredoxin in the cytoplasm. Thioredoxin reductase (EC 1.8.1.9), encoded by HMPREF0971_RS09820.
Subsystem: Sulfur metabolism